Nitrate reduction (denitrification) in Bradyrhizobium nanningense

Class: Nitrogen metabolism. Proteins placed by automatic annotation (unreviewed entries).

Sub-pathway: dinitrogen from nitrate
Step 2 of 4: nitrite reductase (NO-forming) (EC 1.7.2.1). Genes: XH99_10210 (A0A4Q0SC54)
  nitric oxide + Fe(III)-[cytochrome c] + H2O = Fe(II)-[cytochrome c] + nitrite + 2 H(+) [RHEA:15233]
Step 4 of 4: nitrous-oxide reductase (EC 1.7.2.4). Genes: nosZ (XH99_31395, A0A4Q0RUF1)
  N2 + 2 Fe(III)-[cytochrome c] + H2O = nitrous oxide + 2 Fe(II)-[cytochrome c] + 2 H(+) [RHEA:43108]
